Pathway: Nitrogen metabolism - Bacillus inaquosorum
KEGG pathway biq00910
Organism: Bacillus inaquosorum (Prokaryotes > Bacteria > Bacilli > Bacillus)
Projected from a reference pathway through KEGG orthologs, so not all of it need apply to this organism.
Class: Metabolism > Energy metabolism

Assimilatory nitrate reduction, nitrate => ammonia (module M00531, complete in this genome)
1. Nitrate <=> Nitrite. Nitrite + Acceptor + H2O <=> Nitrate + Reduced acceptor (R00798, EC 1.7.99.-). Catalysed by nitrate reductase / nitrite oxidoreductase, alpha subunit: narZ (AN935_18875); nitrate reductase / nitrite oxidoreductase, beta subunit: narH (AN935_18870); assimilatory nitrate reductase catalytic subunit: AN935_01700; nitrate reductase gamma subunit: AN935_18860.
2. Nitrite => Ammonia. Ammonia + 3 NAD+ + 2 H2O <=> Nitrite + 3 NADH + 3 H+ (R00787, EC 1.7.1.4). Catalysed by nitrite reductase [NAD(P)H] small subunit: AN935_01690; nitrite reductase [NAD(P)H] large subunit: AN935_01695, AN935_01705. Alternatively: Ammonia + 3 NADP+ + 2 H2O <=> Nitrite + 3 NADPH + 3 H+ (R00789, EC 1.7.1.4). Catalysed by nitrite reductase [NAD(P)H] small subunit: AN935_01690; nitrite reductase [NAD(P)H] large subunit: AN935_01695, AN935_01705.

Further reactions
  Nitrate => Nitrite. Nitrate + Hydroquinone <=> Nitrite + Quinone + H2O (R09497, EC 1.7.5.1). Catalysed by nitrate reductase / nitrite oxidoreductase, alpha subunit: narZ; nitrate reductase / nitrite oxidoreductase, beta subunit: narH; nitrate reductase gamma subunit: AN935_18860.
  Ammonia => L-Glutamine. ATP + L-Glutamate + Ammonia <=> ADP + Orthophosphate + L-Glutamine (R00253, EC 6.3.1.2). Catalysed by glutamine synthetase: AN935_09035.
  L-Glutamate <=> Ammonia. L-Glutamate + NAD+ + H2O <=> 2-Oxoglutarate + Ammonia + NADH + H+ (R00243, EC 1.4.1.2). Catalysed by glutamate dehydrogenase: AN935_11195, AN935_19140.
  L-Glutamate <=> Ammonia. L-Glutamate + NADP+ + H2O <=> 2-Oxoglutarate + Ammonia + NADPH + H+ (R00248, EC 1.4.1.13). Catalysed by glutamate synthase (NADPH) large chain: AN935_09625; glutamate synthase (NADPH) small chain: AN935_09620.
  L-Glutamine => L-Glutamate. 2 L-Glutamate + NADP+ <=> L-Glutamine + 2-Oxoglutarate + NADPH + H+ (R00114, EC 1.4.1.13). Catalysed by glutamate synthase (NADPH) large chain: AN935_09625; glutamate synthase (NADPH) small chain: AN935_09620.
  CO2 => HCO3-. HCO3- + H+ <=> CO2 + H2O (R10092, EC 4.2.1.1). Catalysed by carbonic anhydrase: AN935_15370, AN935_17440; carbonic anhydrase: AN935_15285.
  2-Nitropropane => Nitrite. Ethylnitronate + Oxygen + Reduced FMN <=> Acetaldehyde + Nitrite + FMN + H2O (R00025, EC 1.13.12.16). Catalysed by nitronate monooxygenase: AN935_15680.

Other genes on the map
  AN935_01710: MFS transporter [K02575]
  AN935_18895: nitrate transporter NarT [K02575]

Modules complete in this genome
  Assimilatory nitrate reduction, nitrate => ammonia (M00531)
